Organism: Olea europaea
Source: MapMan bin assignment (PLAZA 5.0)

Genes assigned to this bin (1):
- Oeu026373.1

MapMan bin: Redox homeostasis > glutathione-based redox regulation > glutathione S-transferase activities > class TCHQD glutathione S-transferase
Identifier: 10.3.3.6
Parent bin: Redox homeostasis > glutathione-based redox regulation > glutathione S-transferase activities
